Citrate cycle (TCA cycle) in Lautropia dentalis
Subsystem of 2490857.3 (emmamglass/ProbioticsAndWomensHealth), a genome-scale metabolic model of Lautropia dentalis. It holds 12 reactions and 21 genes.
The model file names no subsystems; reactions are grouped by the subsystem or pathway that their identifiers have in BiGG, VMH, KEGG or MetaCyc, so a group may be only a fragment of its pathway.
Identifiers like lmir:NCTC12852_01809 are KEGG genes, often of other species, which seem to stand in for this genome's matching genes.

reaction | equation | compartment | EC | gene rule | PMID
rxn30643_c: Complex_II | Succinate + Q <-> QH2 + Fumarate | cytosol | 1.3.5.1 | lmir:NCTC12852_01809 or lmir:NCTC12852_01810 or lmir:NCTC12852_01609 or lmir:NCTC12852_01812 or ebt:EBL_c34160 or lmir:NCTC12852_01610 or lmir:NCTC12852_01611 or lhk:LHK_02418 or lmir:NCTC12852_01608 or lmir:NCTC12852_01811 | -
rxn33856_c: Fumarate Hydratase | L-Malate <-> H2O + Fumarate | cytosol | 4.2.1.2 | ccv:CCV52592_0433 or lmir:NCTC12852_01116 | -
rxn28991_c: Succinate Thiokinase | ATP + CoA + Succinate <-> ADP + Phosphate + Succinyl-CoA | cytosol | 6.2.1.5 | lmir:NCTC12852_02566 or lmir:NCTC12852_02565 | -
rxn31235_c: 2-oxoacid dehydrogenase family protein | Succinyl-CoA + Dihydrolipoamide-E <-> S-Succinyldihydrolipoamide-E + CoA | cytosol | 2.3.1.61 | lmir:NCTC12852_01821 | -
rxn31243_c: 2-oxoglutarate dehydrogenase E1 component, putative / oxoglutarate decarboxylase, putative / alpha-ketoglutaric dehydrogenase, putative | Enzyme N6-(lipoyl)lysine + 3-Carboxy-1-hydroxypropyl-ThPP <-> S-Succinyldihydrolipoamide-E + TPP | cytosol | 1.2.4.2 | lmir:NCTC12852_01820 | -
rxn31217_c: 2-Oxoglutarate Dehydrogenase E1 Component, Putative / Oxoglutarate Decarboxylase, Putative / Alpha-Ketoglutaric Dehydrogenase, Putative | 2-Oxoglutarate + TPP + H+ -> 3-Carboxy-1-hydroxypropyl-ThPP + CO2 | cytosol | 1.2.4.2 | lmir:NCTC12852_01820 | -
rxn34245_c: Malate Dehydrogenase (Nad) | NAD + L-Malate <-> NADH + Oxaloacetate + H+ | cytosol | 1.1.1.299, 1.1.1.37 | lmir:NCTC12852_01808 | -
rxn34204_c: Citrate Synthase | H2O + Acetyl-CoA + Oxaloacetate -> Citrate + CoA + H+ | cytosol | 2.3.3.1, 2.3.3.16, 2.3.3.3 | lmir:NCTC12852_01814 | -
rxn33231_c: Aconitate Hydratase | Citrate <-> H2O + cis-Aconitate | cytosol | 4.2.1.3, 4.2.1.4 | lmir:NCTC12852_01804 or hyf:DTO96_101282 | -
rxn34304_c: Aconitate Hydratase, Cytoplasmic, Putative / Citrate Hydro-Lyase/Aconitase, Putative | cis-Aconitate + H2O <-> Isocitrate | cytosol | 4.2.1.3 | lmir:NCTC12852_01804 or hyf:DTO96_101282 | -
rxn32171_c: Isocitrate:Nadp+ Oxidoreductase | Isocitrate + NADP <-> NADPH + H+ + Oxalosuccinate | cytosol | 1.1.1.42 | lmir:NCTC12852_01403 | -
rxn25051_c: IDH (ambiguous) | Oxalosuccinate + H+ -> CO2 + 2-Oxoglutarate | cytosol | 1.1.1.42, 4.1.1.- | lmir:NCTC12852_01403 | -

Genes: lmir:NCTC12852_01820, lmir:NCTC12852_01809, lmir:NCTC12852_01810, lmir:NCTC12852_01609, lmir:NCTC12852_01812, ebt:EBL_c34160, lmir:NCTC12852_01610, lmir:NCTC12852_01611, lhk:LHK_02418, lmir:NCTC12852_01608, lmir:NCTC12852_01811, lmir:NCTC12852_01403, lmir:NCTC12852_01814, ccv:CCV52592_0433, lmir:NCTC12852_01116, lmir:NCTC12852_02566, lmir:NCTC12852_02565, lmir:NCTC12852_01821, lmir:NCTC12852_01804, hyf:DTO96_101282, lmir:NCTC12852_01808